Organism: Lolium perenne
Source: MapMan bin assignment (PLAZA 5.0)

Genes assigned to this bin (1):
- V3.Lp_chr6_0G12650

MapMan bin: Protein homeostasis > proteolysis > metallopeptidase activities > FtsH endopeptidase activities > FtsH plastidial protease complexes > component FtsH7/9
Identifier: 19.4.5.8.2.2
Parent bin: Protein homeostasis > proteolysis > metallopeptidase activities > FtsH endopeptidase activities > FtsH plastidial protease complexes
